Purine nucleotide biosynthesis in Brenneria goodwinii

Class: Purine metabolism. Proteins placed by automatic annotation (unreviewed entries).

Other members. Genes: purR (BN1221_03929c, A0A0G4JZY7)
